PRPP biosynthesis I

Organism: Olea europaea
Source: Plant Reactome R-OEU-1119278

Inferred computationally, by protein orthology, from the curated rice pathway; names of forms and residue numbers follow that pathway's proteins.

Parent pathway: Nucleotide metabolism

Steps:

1. ribose-phosphate diphosphokinase
Inputs: ATP + R5P
Outputs: AMP + PRPP
Takes place in: cytosol
Catalysed by: ribose phosphate diphosphokinase, ribose phosphate diphosphokinase activity (EC 2.7.6.1)
Where:
  R5P = D-ribofuranose 5-phosphate(2-)
  PRPP = 5-O-phosphonato-alpha-D-ribofuranosyl diphosphate(5-)
  ribose phosphate diphosphokinase = any of Homologues of phosphoribosyl transferase (LOC_OS01G52530.1), OE9A015846, OE9A008356
  Homologues of phosphoribosyl transferase (LOC_OS01G52530.1) = any of OE9A087735, OE9A088071

Genes (4): OE9A008356, OE9A015846, OE9A087735, OE9A088071